Organism: Paenibacillus crassostreae. Proteins placed by automatic annotation (unreviewed entries).

Member: glucuronate isomerase (EC 5.3.1.12). Genes: uxaC (PNBC_19105, A0A167B013)
  D-glucuronate = D-fructuronate [RHEA:13049]
  aldehydo-D-galacturonate = keto-D-tagaturonate [RHEA:27702]
Member: tagaturonate reductase (EC 1.1.1.58). Genes: uxaB (PNBC_19115, A0A167B026)
  D-altronate + NAD(+) = keto-D-tagaturonate + NADH + H(+) [RHEA:17813]
Member: mannonate dehydratase (EC 4.2.1.8). Genes: uxuA (PNBC_00345, A0A167GS31)
  D-mannonate = 2-dehydro-3-deoxy-D-gluconate + H2O [RHEA:20097]

Pathway: pentose and glucuronate interconversion (carbohydrate metabolism) in Paenibacillus crassostreae.
